Archaeal ribosomal proteins in Ktedonosporobacter rubrisoli SCAWS-G2

Genome GCF_004208415.1 (Chloroflexota); 1 of 33 orthologous groups present.

- RPL40A, Ribosomal protein L40E (COG1552): EPA93_RS31945 (WP_129891400.1, 133 aa)
Not found in this genome: Rpl7Ae (COG1358), RPP1A (COG2058), RPL13 (COG4352), RPL14A (COG2163), RPL15A (COG1632), RPL18A (COG1727), RPL19A (COG2147), RPL20A (COG2157), RPL21A (COG2139), RPL24A (COG2075), RPL30E (COG1911), RPL31A (COG2097), Rpl32e (COG1717), RPL34A (COG2174), Rpl35A (COG2451), RPL43A (COG1997), RPL37A (COG2126), RPL39 (COG2167), RPL42A (COG1631), RPS3A (COG1890), RPS4A (COG1471), RPS6A (COG2125), RPS8A (COG2007), RPS17A (COG1383), RPS19A (COG2238), RPS24A (COG2004), RPS25 (COG4901), RPS26B (COG4830), RPS27ae (COG1998), RPS27A (COG2051), RPS28A (COG2053), RPS30 (COG4919)
